Organism: Oryza sativa Japonica Group
Source: MapMan bin assignment (MapMan store resource 541)

Genes assigned to this bin (5):
- LOC9268807 (tryptophan synthase alpha chain)
- LOC4334427 (indole-3-glycerol phosphate lyase, chloroplastic)
- LOC9270552 (indole-3-glycerol phosphate lyase, chloroplastic)
- LOC4334425 (tryptophan synthase alpha chain)
- LOC4342571 (tryptophan synthase alpha chain)

MapMan bin: Amino acid metabolism > shikimate group amino acid biosynthesis > tryptophan > tryptophan synthase heterodimer > subunit alpha
Identifier: 4.5.3.5.1
Parent bin: Amino acid metabolism > shikimate group amino acid biosynthesis > tryptophan > tryptophan synthase heterodimer
